C5-Branched dibasic acid metabolism - Paenarthrobacter ilicis
KEGG pathway pil00660
Organism: Paenarthrobacter ilicis (Prokaryotes > Bacteria > Actinomycetota > Paenarthrobacter)
Genes are placed on KEGG's reference pathway by orthology. The organism may not use every step.
Only part of this genome's gene assignments is listed here.
Class: Metabolism > Carbohydrate metabolism

## Reactions
* (R)-2-Methylmalate <=> 2-Methylmaleate. (R)-2-Methylmalate <=> 2-Methylmaleate + H2O (R03896, EC 4.2.1.35). Catalysed by 3-isopropylmalate/(R)-2-methylmalate dehydratase small subunit: leuD (GMCHHGAN_002220).
* 2-Methylmaleate <=> D-erythro-3-Methylmalate. 2-Methylmaleate + H2O <=> D-erythro-3-Methylmalate (R03898, EC 4.2.1.35). Catalysed by 3-isopropylmalate/(R)-2-methylmalate dehydratase small subunit: leuD.
* Pyruvate => (S)-2-Acetolactate. (S)-2-Acetolactate + CO2 <=> 2 Pyruvate (R00226, EC 2.2.1.6). Catalysed by acetolactate synthase I/III small subunit: ilvN (GMCHHGAN_002243).
* Itaconate <=> Itaconyl-CoA. ATP + Itaconate + CoA <=> ADP + Orthophosphate + Itaconyl-CoA (R02404, EC 6.2.1.5). Catalysed by succinyl-CoA synthetase alpha subunit: sucD (GMCHHGAN_000908); succinyl-CoA synthetase beta subunit: sucC (GMCHHGAN_000907).
